Organism: Ceratobasidium theobromae. Proteins placed by automatic annotation (unreviewed entries).

Member: glutamate synthase (NADH) (EC 1.4.1.14). Genes: CTheo_785 (A0A5N5QVI2)
  2 L-glutamate + NAD(+) = L-glutamine + 2-oxoglutarate + NADH + H(+) [RHEA:13753]

Pathway: nitrogen metabolism (energy metabolism) in Ceratobasidium theobromae.
